One subsystem of EMBL GEMs Mycobacterium bohemicum DSM 44277, a genome-scale metabolic model of Mycobacterium bohemicum DSM 44277: 7 reactions and 11 genes.
The model file names no subsystems; reactions are grouped by the subsystem or pathway that their identifiers have in BiGG, VMH, KEGG or MetaCyc, so a group may be only a fragment of its pathway.

reaction | equation | compartment | EC | gene rule | PMID
D-serine dehydrogenase | NADP+ + D-Serine <=> 2-Aminomalonate semialdehyde + H+ + NADPH | cytosol | - | WP_085179359.1 | -
L-serine dehydrogenase | NADP+ + L-Serine <=> 2-Aminomalonate semialdehyde + H+ + NADPH | cytosol | 1.1.1.276 | WP_085179359.1 or WP_085181465.1 | -
Phosphoglycerate dehydrogenase | 3-Phospho-D-glycerate + NAD+ => 3-Phosphohydroxypyruvate + H+ + NADH | cytosol | 1.1.1.95 | WP_085179163.1 or WP_085179208.1 or WP_085180719.1 | -
Phosphoserine transaminase | 3-Phosphohydroxypyruvate + L-Glutamate => 2-Oxoglutarate + O-Phospho-L-serine | cytosol | 2.6.1.52 | WP_085178898.1 | -
Phosphoserine phosphatase (L-serine) | H2O + O-Phospho-L-serine => Phosphate + L-Serine | cytosol | 3.1.3.3 | WP_085179337.1 or WP_085180664.1 | -
Glycine hydroxymethyltransferase, reversible | L-Serine + 5,6,7,8-Tetrahydrofolate <=> Glycine + H2O + 5,10-Methylenetetrahydrofolate | cytosol | 2.1.2.1 | WP_085180571.1 | -
L-threonine dehydrogenase | NAD+ + L-Threonine => L-2-Amino-3-oxobutanoate + H+ + NADH | cytosol | 1.1.1.103 | WP_085179168.1 or WP_085179550.1 | -

Genes: WP_085179359.1, WP_085180571.1, WP_085181465.1, WP_085179163.1, WP_085179208.1, WP_085180719.1, WP_085178898.1, WP_085179337.1, WP_085180664.1, WP_085179168.1, WP_085179550.1

Subsystem: Glycine and Serine Metabolism